A KEGG organism pathway
Organism: Neochlamydia sp. S13 (Prokaryotes > Bacteria > Chlamydiota > Neochlamydia)
Derived from the reference map by orthology, which does not show that the pathway is active here.

[Reactions]
L-Aspartate => 4-Phospho-L-aspartate. ATP + L-Aspartate <=> ADP + 4-Phospho-L-aspartate (R00480, EC 2.7.2.4). Catalysed by aspartate kinase: NCS13_2_0124.
Pyruvate + L-Aspartate 4-semialdehyde => (2S,4S)-4-Hydroxy-2,3,4,5-tetrahydrodipicolinate. L-Aspartate 4-semialdehyde + Pyruvate <=> (2S,4S)-4-Hydroxy-2,3,4,5-tetrahydrodipicolinate + H2O (R10147, EC 4.3.3.7). Catalysed by 4-hydroxy-tetrahydrodipicolinate synthase: NCS13_1_1044.
(2S,4S)-4-Hydroxy-2,3,4,5-tetrahydrodipicolinate => 2,3,4,5-Tetrahydrodipicolinate. 2,3,4,5-Tetrahydrodipicolinate + NAD+ + H2O <=> (2S,4S)-4-Hydroxy-2,3,4,5-tetrahydrodipicolinate + NADH + H+ (R04198, EC 1.17.1.8). Catalysed by 4-hydroxy-tetrahydrodipicolinate reductase: NCS13_1_1043.
(2S,4S)-4-Hydroxy-2,3,4,5-tetrahydrodipicolinate => 2,3,4,5-Tetrahydrodipicolinate. 2,3,4,5-Tetrahydrodipicolinate + NADP+ + H2O <=> (2S,4S)-4-Hydroxy-2,3,4,5-tetrahydrodipicolinate + NADPH + H+ (R04199, EC 1.17.1.8). Catalysed by 4-hydroxy-tetrahydrodipicolinate reductase: NCS13_1_1043.

[Other genes on the map]
NCS13_1_0398: aspartate-semialdehyde dehydrogenase [K00133; EC 1.2.1.11]

The pathway described above: Monobactam biosynthesis - Neochlamydia sp. S13
KEGG pathway ney00261
Class: Metabolism > Biosynthesis of other secondary metabolites
